Methane metabolism - Staphylococcus debuckii
KEGG pathway sdb00680
Organism: Staphylococcus debuckii (Prokaryotes > Bacteria > Bacilli > Staphylococcus)
Projected from a reference pathway through KEGG orthologs, so not all of it need apply to this organism.
Class: Metabolism > Energy metabolism

Methane is metabolized principally by methanotrophs and methanogens in the global carbon cycle. Methanotrophs consume methane as the only source of carbon, while methanogens produce methane as a metabolic byproduct. Methylotrophs, which are microorganisms that can obtain energy for growth by oxidizing one-carbon compounds, such as methanol and methane, are situated between methanotrophs and methanogens. Methanogens can obtain energy for growth by converting a limited number of substrates to methane under anaerobic conditions. Three types of methanogenic pathways are known: CO2 to methane, methanol to methane, and acetate to methane. Methanogens use 2-mercaptoethanesulfonate (CoM; coenzyme M) as the terminal methyl carrier in methanogenesis and have four enzymes for CoM biosynthesis. Coenzyme B-Coenzyme M heterodisulfide reductase (Hdr), requiring for the final reaction steps of methanogenic pathway, is divided into two types: cytoplasmic HdrABC in most methanogens and membrane-bound HdrED in Methanosarcina species. In methanotrophs and methyltrophs methane is oxidized to form formaldehyde, which is at the diverging point for further oxidation to CO2 for energy source and assimilation for biosynthesis. There are three pathways that convert formaldehyde to C2 or C3 compounds: serine pathway, ribulose monophosphate pathway, and xylulose monophosphate pathway. The first two pathways are found in prokaryotes and the third is found in yeast. As a special case of methylotrophs, various amines can be used as carbon sources in trimethylamine metabolism.

## Formaldehyde assimilation, ribulose monophosphate pathway (module M00345, complete in this genome)
1. D-Ribulose 5-phosphate + Formaldehyde <=> D-arabino-Hex-3-ulose 6-phosphate (R05338, EC 4.1.2.43). Catalysed by 3-hexulose-6-phosphate synthase: hxlA (CNQ82_05285), hxlA (CNQ82_12845).
2. D-arabino-Hex-3-ulose 6-phosphate <=> D-Fructose 6-phosphate (R05339, EC 5.3.1.27). Catalysed by 6-phospho-3-hexuloisomerase: hxlB (CNQ82_05280), hxlB (CNQ82_12850).
3. D-Fructose 6-phosphate => D-Fructose 1,6-bisphosphate. ATP + D-Fructose 6-phosphate <=> ADP + D-Fructose 1,6-bisphosphate (R00756, EC 2.7.1.11). Catalysed by 6-phosphofructokinase 1: pfkA (CNQ82_08325).
4. D-Fructose 1,6-bisphosphate <=> D-Glyceraldehyde 3-phosphate. D-Fructose 1,6-bisphosphate <=> Glycerone phosphate + D-Glyceraldehyde 3-phosphate (R01068, EC 4.1.2.13). Catalysed by fructose-bisphosphate aldolase, class I: CNQ82_02815; fructose-bisphosphate aldolase, class II: CNQ82_10060.

## Further reactions
  Glycine => L-Serine. 5,10-Methylenetetrahydrofolate + Glycine + H2O <=> Tetrahydrofolate + L-Serine (R00945, EC 2.1.2.1). Catalysed by glycine hydroxymethyltransferase: CNQ82_10000.
  2-Phospho-D-glycerate <=> Phosphoenolpyruvate. 2-Phospho-D-glycerate <=> Phosphoenolpyruvate + H2O (R00658, EC 4.2.1.11). Catalysed by enolase 1/2/3: CNQ82_03835.
  Oxaloacetate => (S)-Malate. (S)-Malate + NAD+ <=> Oxaloacetate + NADH + H+ (R00342, EC 1.1.1.37). Catalysed by malate dehydrogenase: mdh (CNQ82_12340).
  Acetate <=> Acetyl phosphate. ATP + Acetate <=> ADP + Acetyl phosphate (R00315, EC 2.7.2.1). Catalysed by acetate kinase: CNQ82_08385.
  Acetyl phosphate <=> Acetyl-CoA. Acetyl-CoA + Orthophosphate <=> CoA + Acetyl phosphate (R00230, EC 2.3.1.8). Catalysed by phosphate acetyltransferase: pta (CNQ82_12760).
  Acetate <=> Acetyl-CoA. ATP + Acetate + CoA <=> AMP + Diphosphate + Acetyl-CoA (R00235, EC 6.2.1.1). Catalysed by acetyl-CoA synthetase: CNQ82_02015, acsA (CNQ82_08490).
  (2R)-3-Sulfolactate => 3-Sulfopyruvate. (2R)-3-Sulfolactate + NAD+ <=> 3-Sulfopyruvate + NADH + H+ (R07136, EC 1.1.1.37). Catalysed by malate dehydrogenase: mdh.
  D-Fructose 1,6-bisphosphate => D-Fructose 6-phosphate. D-Fructose 1,6-bisphosphate + H2O <=> D-Fructose 6-phosphate + Orthophosphate (R00762, EC 3.1.3.11). Catalysed by fructose-1,6-bisphosphatase III: CNQ82_11800.
  3-Phospho-D-glycerate => 3-Phosphonooxypyruvate. 3-Phospho-D-glycerate + NAD+ <=> 3-Phosphonooxypyruvate + NADH + H+ (R01513, EC 1.1.1.95). Catalysed by D-3-phosphoglycerate dehydrogenase / 2-oxoglutarate reductase: CNQ82_08450.
  L-Serine => 5,10-Methylenetetrahydromethanopterin. L-Serine + 5,6,7,8-Tetrahydromethanopterin <=> 5,10-Methylenetetrahydromethanopterin + Glycine + H2O (R09099, EC 2.1.2.1). Catalysed by glycine hydroxymethyltransferase: CNQ82_10000.
  2-Phospho-D-glycerate <=> 3-Phospho-D-glycerate (R01518, EC 5.4.2.11, 5.4.2.12). Catalysed by 2,3-bisphosphoglycerate-dependent phosphoglycerate mutase: CNQ82_00865, CNQ82_11545; 2,3-bisphosphoglycerate-independent phosphoglycerate mutase: CNQ82_03830.
  Formate => CO2. Formate + NAD+ <=> H+ + CO2 + NADH (R00519, EC 1.17.1.9). Catalysed by formate dehydrogenase: CNQ82_02870, CNQ82_09350; formate dehydrogenase major subunit: CNQ82_11030.

## Modules complete in this genome
  Formaldehyde assimilation, ribulose monophosphate pathway (M00345)
